ecModel_batch (Yeast-Species-GEMs, ec_Saccharomyces_eubayanus_GEM): Ubiquinone and other terpenoid-quinone biosynthesis
Organism: Saccharomyces eubayanus
8 reactions and 4 genes.

- 4-hydroxybenzoate [mitochondrion] + hexaprenyl diphosphate [mitochondrion] + 8.4175e-05 prot_A0A0L8RCN1 [cytoplasm] -> 3-hexaprenyl-4-hydroxybenzoic acid [mitochondrion] + diphosphate [mitochondrion]. hydroxybenzoate octaprenyltransferase (No1), encoded by COQ2 [A0A0L8RCN1_SACEU].
- 2-oxoadipic acid + L-glutamate -> 2-oxoglutarate + L-2-aminoadipate in the cytoplasm. 2-aminoadipate transaminase (EC 2.6.1.39, 2.6.1.57, 2.6.1.7), encoded by YER152C [A0A0L8RLT0_SACEU] or ARO8 [A0A0L8RIQ0_SACEU] or BNA3 [A0A0L8RGJ0_SACEU].
- 2-oxoglutarate + L-phenylalanine -> keto-phenylpyruvate + L-glutamate in the cytoplasm. phenylalanine transaminase (EC 2.6.1.39, 2.6.1.57), encoded by ARO8 [A0A0L8RIQ0_SACEU].
- keto-phenylpyruvate + L-glutamate -> 2-oxoglutarate + L-phenylalanine in the cytoplasm. phenylalanine transaminase (reversible) (EC 2.6.1.39, 2.6.1.57), encoded by ARO8 [A0A0L8RIQ0_SACEU].
- 2-oxoglutarate + L-tryptophan -> indole-3-pyruvate + L-glutamate in the cytoplasm. tryptophan transaminase (EC 2.6.1.39, 2.6.1.57), encoded by ARO8 [A0A0L8RIQ0_SACEU].
- 3-(4-hydroxyphenyl)pyruvate + L-glutamate -> 2-oxoglutarate + L-tyrosine in the cytoplasm. tyrosine transaminase (EC 2.6.1.39, 2.6.1.57), encoded by ARO8 [A0A0L8RIQ0_SACEU].
- 2-oxoglutarate + L-2-aminoadipate -> 2-oxoadipic acid + L-glutamate in the cytoplasm. 2-aminoadipate transaminase (reversible) (EC 2.6.1.39, 2.6.1.57, 2.6.1.7), encoded by YER152C [A0A0L8RLT0_SACEU] or ARO8 [A0A0L8RIQ0_SACEU] or BNA3 [A0A0L8RGJ0_SACEU].
- 2-oxoglutarate + L-tyrosine -> 3-(4-hydroxyphenyl)pyruvate + L-glutamate in the cytoplasm. tyrosine transaminase (reversible) (EC 2.6.1.39, 2.6.1.57), encoded by ARO8 [A0A0L8RIQ0_SACEU].